Peptidoglycan biosynthesis in Macellibacteroides fermentans

Class: Cell wall biogenesis. Proteins placed by automatic annotation (unreviewed entries).

Member: D-alanine--D-alanine ligase (EC 6.3.2.4). Genes: ddl (SAMN05660349_02783, A0A1T5E4N9), ddl (F5613_002297, A0A8E2D4I6)
  2 D-alanine + ATP = D-alanyl-D-alanine + ADP + phosphate + H(+) [RHEA:11224]
Member: UDP-N-acetylmuramate dehydrogenase (EC 1.3.1.98). Genes: murB (SAMN05660349_01409, A0A1T5BPR5), murB (F5613_000068, A0A8E2D3Q3)
  UDP-N-acetyl-alpha-D-muramate + NADP(+) = UDP-N-acetyl-3-O-(1-carboxyvinyl)-alpha-D-glucosamine + NADPH + H(+) [RHEA:12248]
Member: glutamate racemase (EC 5.1.1.3). Genes: murI (SAMN05660349_03075, A0A1T5ENZ8), murI (F5613_002010, A0A8E2D5L1)
  L-glutamate = D-glutamate [RHEA:12813]
Member: UDP-N-acetylmuramoyl-L-alanine--D-glutamate ligase (EC 6.3.2.9). Genes: murD (SAMN05660349_01015, A0A1T5B223), murD (F5613_002165, A0A8E2A1W1)
  UDP-N-acetyl-alpha-D-muramoyl-L-alanine + D-glutamate + ATP = UDP-N-acetyl-alpha-D-muramoyl-L-alanyl-D-glutamate + ADP + phosphate + H(+) [RHEA:16429]
Member: UDP-N-acetylglucosamine 1-carboxyvinyltransferase (EC 2.5.1.7). Genes: murA (SAMN05660349_02882, A0A1T5EBC7), murA (F5613_000538, A0A8E1ZZ13)
  phosphoenolpyruvate + UDP-N-acetyl-alpha-D-glucosamine = UDP-N-acetyl-3-O-(1-carboxyvinyl)-alpha-D-glucosamine + phosphate [RHEA:18681]
Member: UDP-N-acetylmuramate--L-alanine ligase (EC 6.3.2.8). Genes: murC (SAMN05660349_01012, A0A1T5B1W0), murC (F5613_002162, A0A8E2D4E4)
  UDP-N-acetyl-alpha-D-muramate + L-alanine + ATP = UDP-N-acetyl-alpha-D-muramoyl-L-alanine + ADP + phosphate + H(+) [RHEA:23372]
Member: UDP-N-acetylmuramoyl-L-alanyl-D-glutamate--2,6-diaminopimelate ligase (EC 6.3.2.13). Genes: murE (SAMN05660349_01017, A0A1T5B1U8), murE (F5613_002167, A0A8E1ZYP1)
  UDP-N-acetyl-alpha-D-muramoyl-L-alanyl-D-glutamate + meso-2,6-diaminopimelate + ATP = UDP-N-acetyl-alpha-D-muramoyl-L-alanyl-gamma-D-glutamyl-meso-2,6-diaminopimelate + ADP + phosphate + H(+) [RHEA:23676]
Member: peptidoglycan glycosyltransferase (EC 2.4.99.28). Genes: mtgA (SAMN05660349_01583, A0A1T5BZ18), mtgA (F5613_000307, A0A8E2D2Q1)
  [GlcNAc-(1->4)-Mur2Ac(oyl-L-Ala-gamma-D-Glu-L-Lys-D-Ala-D-Ala)](n)-di-trans,octa-cis-undecaprenyl diphosphate + beta-D-GlcNAc-(1->4)-Mur2Ac(oyl-L-Ala-gamma-D-Glu-L-Lys-D-Ala-D-Ala)-di-trans,octa-cis-undecaprenyl diphosphate = [GlcNAc-(1->4)-Mur2Ac(oyl-L-Ala-gamma-D-Glu-L-Lys-D-Ala-D-Ala)](n+1)-di-trans,octa-cis-undecaprenyl diphosphate + di-trans,octa-cis-undecaprenyl diphosphate + H(+) [RHEA:23708]
Member: UDP-N-acetylmuramoyl-tripeptide--D-alanyl-D-alanine ligase (EC 6.3.2.10). Genes: murF (SAMN05660349_02539, A0A1T5DNP8), murF (F5613_002786, A0A8E1ZY43)
  D-alanyl-D-alanine + UDP-N-acetyl-alpha-D-muramoyl-L-alanyl-gamma-D-glutamyl-meso-2,6-diaminopimelate + ATP = UDP-N-acetyl-alpha-D-muramoyl-L-alanyl-gamma-D-glutamyl-meso-2,6-diaminopimeloyl-D-alanyl-D-alanine + ADP + phosphate + H(+) [RHEA:28374]
Member: phospho-N-acetylmuramoyl-pentapeptide-transferase (EC 2.7.8.13). Genes: mraY (SAMN05660349_01016, A0A1T5B1T7), mraY (F5613_002166, A0A8E2A6Y5)
  UDP-N-acetyl-alpha-D-muramoyl-L-alanyl-gamma-D-glutamyl-meso-2,6-diaminopimeloyl-D-alanyl-D-alanine + di-trans,octa-cis-undecaprenyl phosphate = di-trans,octa-cis-undecaprenyl diphospho-N-acetyl-alpha-D-muramoyl-L-alanyl-D-glutamyl-meso-2,6-diaminopimeloyl-D-alanyl-D-alanine + UMP [RHEA:28386]
Member: undecaprenyldiphospho-muramoylpentapeptide beta-N-acetylglucosaminyltransferase (EC 2.4.1.227). Genes: murG (SAMN05660349_01013, A0A1T5B1W9), murG (F5613_002163, A0A8E2D5K9)
  di-trans,octa-cis-undecaprenyl diphospho-N-acetyl-alpha-D-muramoyl-L-alanyl-D-glutamyl-meso-2,6-diaminopimeloyl-D-alanyl-D-alanine + UDP-N-acetyl-alpha-D-glucosamine = di-trans,octa-cis-undecaprenyl diphospho-[N-acetyl-alpha-D-glucosaminyl-(1->4)]-N-acetyl-alpha-D-muramoyl-L-alanyl-D-glutamyl-meso-2,6-diaminopimeloyl-D-alanyl-D-alanine + UDP + H(+) [RHEA:31227]
Other members. Genes: SAMN05660349_01292 (A0A1T5BGZ7), F5613_000837 (A0A8E1ZWI3)
